Citric Acid Cycle in Bartonella florencae R4
Subsystem of EMBL GEMs Bartonella florencae R4, a genome-scale metabolic model of Bartonella florencae R4. It holds 10 reactions and 8 genes.
The model file names no subsystems; reactions are grouped by the subsystem or pathway that their identifiers have in BiGG, VMH, KEGG or MetaCyc, so a group may be only a fragment of its pathway.

1. Oxoglutarate dehydrogenase (dihydrolipoamide S-succinyltransferase) (AKGDb), EC 2.3.1.61
   CoA + S Succinyldihydrolipoamide => Succinyl-CoA + Dihydrolipoamide  (cytosol)
   Genes: WP_019219276.1

2. Succinyl-CoA synthetase (ADP-forming) (SUCOAS), EC 6.2.1.5
   ATP + CoA + Succinate <=> ADP + Phosphate + Succinyl-CoA  (cytosol)
   Genes: WP_019219273.1 and WP_019219274.1

3. FRD, EC 1.3.5.1
   FADH2 + Fumarate => FAD + Succinate  (cytosol)

4. Fumarase (FUM), EC 4.2.1.2
   Fumarate + H2O <=> L-Malate  (cytosol)
   Genes: WP_019220030.1

5. Malate dehydrogenase (MDH), EC 1.1.1.37
   L-Malate + NAD+ <=> H+ + NADH + Oxaloacetate  (cytosol)
   Genes: WP_019219272.1

6. Citrate synthase (CS), EC 2.3.3.3
   Acetyl-CoA + H2O + Oxaloacetate => Citrate + CoA + H+  (cytosol)
   Genes: WP_019218518.1

7. Aconitase (ACONT), EC 4.2.1.3
   Citrate <=> Isocitrate  (cytosol)
   Genes: WP_019219149.1

8. Aconitase (half-reaction B, Isocitrate hydro-lyase) (ACONTb), EC 4.2.1.3
   Cis-Aconitate + H2O <=> Isocitrate  (cytosol)
   Genes: WP_019219149.1

9. Isocitrate dehydrogenase (NADP) (ICDHyr), EC 1.1.1.42
   Isocitrate + NADP+ <=> 2-Oxoglutarate + CO2 + NADPH  (cytosol)
   Genes: WP_019218772.1

10. Aconitase (half-reaction A, Citrate hydro-lyase) (ACONTa), EC 4.2.1.3
   Citrate <=> Cis-Aconitate + H2O  (cytosol)
   Genes: WP_019219149.1